# Protein modification > phosphorylation > protein aspartate phosphatase superfamily > FCP phosphatase families > subcluster D phosphatase

Organism: Avicennia marina
Source: MapMan bin assignment (PLAZA 5.0)

Genes assigned to this bin (1):
- MSTRG.13238

Identifier: 18.4.26.1.2
Parent bin: Protein modification > phosphorylation > protein aspartate phosphatase superfamily > FCP phosphatase families
